A KEGG organism pathway
Organism: Yoonia vestfoldensis (Prokaryotes > Bacteria > Alphaproteobacteria > Yoonia)
Genes are placed on KEGG's reference pathway by orthology. The organism may not use every step.

## Reaction sequence 1
1) 5-Phospho-alpha-D-ribose 1-diphosphate + L-Glutamine => 5-Phosphoribosylamine. 5-Phosphoribosylamine + Diphosphate + L-Glutamate <=> L-Glutamine + 5-Phospho-alpha-D-ribose 1-diphosphate + H2O (R01072, EC 2.4.2.14). Catalysed by amidophosphoribosyltransferase: purF (LOKVESSMR4R_01145).
2) 5-Phosphoribosylamine => 5'-Phosphoribosylglycinamide. ATP + 5-Phosphoribosylamine + Glycine <=> ADP + Orthophosphate + 5'-Phosphoribosylglycinamide (R04144, EC 6.3.4.13). Catalysed by phosphoribosylamine---glycine ligase: purD (LOKVESSMR4R_02044).
3) 5'-Phosphoribosylglycinamide => 5'-Phosphoribosyl-N-formylglycinamide. 10-Formyltetrahydrofolate + 5'-Phosphoribosylglycinamide <=> Tetrahydrofolate + 5'-Phosphoribosyl-N-formylglycinamide (R04325, EC 2.1.2.2). Catalysed by phosphoribosylglycinamide formyltransferase 1: purN (LOKVESSMR4R_01320).
4) 5'-Phosphoribosyl-N-formylglycinamide => 2-(Formamido)-N1-(5'-phosphoribosyl)acetamidine. ATP + 5'-Phosphoribosyl-N-formylglycinamide + L-Glutamine + H2O <=> ADP + Orthophosphate + 2-(Formamido)-N1-(5'-phosphoribosyl)acetamidine + L-Glutamate (R04463, EC 6.3.5.3). Catalysed by phosphoribosylformylglycinamidine synthase subunit PurS: purS (LOKVESSMR4R_01330); phosphoribosylformylglycinamidine synthase subunit PurQ / glutaminase: purQ (LOKVESSMR4R_01331); phosphoribosylformylglycinamidine synthase subunit PurL: purL (LOKVESSMR4R_01229).
5) 2-(Formamido)-N1-(5'-phosphoribosyl)acetamidine => Aminoimidazole ribotide. ATP + 2-(Formamido)-N1-(5'-phosphoribosyl)acetamidine <=> ADP + Orthophosphate + Aminoimidazole ribotide (R04208, EC 6.3.3.1). Catalysed by phosphoribosylformylglycinamidine cyclo-ligase: purM (LOKVESSMR4R_01319).
6) Aminoimidazole ribotide => 5-Carboxyamino-1-(5-phospho-D-ribosyl)imidazole. ATP + Aminoimidazole ribotide + HCO3- <=> ADP + Orthophosphate + 5-Carboxyamino-1-(5-phospho-D-ribosyl)imidazole (R07404, EC 6.3.4.18). Catalysed by 5-(carboxyamino)imidazole ribonucleotide synthase: purK (LOKVESSMR4R_00639).
7) 5-Carboxyamino-1-(5-phospho-D-ribosyl)imidazole <=> 1-(5-Phospho-D-ribosyl)-5-amino-4-imidazolecarboxylate (R07405, EC 5.4.99.18). Catalysed by 5-(carboxyamino)imidazole ribonucleotide mutase: purE (LOKVESSMR4R_00638).
8) 1-(5-Phospho-D-ribosyl)-5-amino-4-imidazolecarboxylate <=> 1-(5'-Phosphoribosyl)-5-amino-4-(N-succinocarboxamide)-imidazole. ATP + 1-(5-Phospho-D-ribosyl)-5-amino-4-imidazolecarboxylate + L-Aspartate <=> ADP + Orthophosphate + 1-(5'-Phosphoribosyl)-5-amino-4-(N-succinocarboxamide)-imidazole (R04591, EC 6.3.2.6). Catalysed by phosphoribosylaminoimidazole-succinocarboxamide synthase: purC (LOKVESSMR4R_01329).
9) 1-(5'-Phosphoribosyl)-5-amino-4-(N-succinocarboxamide)-imidazole <=> 1-(5'-Phosphoribosyl)-5-amino-4-imidazolecarboxamide. 1-(5'-Phosphoribosyl)-5-amino-4-(N-succinocarboxamide)-imidazole <=> Fumarate + 1-(5'-Phosphoribosyl)-5-amino-4-imidazolecarboxamide (R04559, EC 4.3.2.2). Catalysed by adenylosuccinate lyase: purB (LOKVESSMR4R_01735).
10) 1-(5'-Phosphoribosyl)-5-amino-4-imidazolecarboxamide => 1-(5'-Phosphoribosyl)-5-formamido-4-imidazolecarboxamide. 10-Formyltetrahydrofolate + 1-(5'-Phosphoribosyl)-5-amino-4-imidazolecarboxamide <=> Tetrahydrofolate + 1-(5'-Phosphoribosyl)-5-formamido-4-imidazolecarboxamide (R04560, EC 2.1.2.3). Catalysed by phosphoribosylaminoimidazolecarboxamide formyltransferase / IMP cyclohydrolase: purH (LOKVESSMR4R_03802).
11) 1-(5'-Phosphoribosyl)-5-formamido-4-imidazolecarboxamide <=> IMP. IMP + H2O <=> 1-(5'-Phosphoribosyl)-5-formamido-4-imidazolecarboxamide (R01127, EC 3.5.4.10). Catalysed by phosphoribosylaminoimidazolecarboxamide formyltransferase / IMP cyclohydrolase: purH.

## Reaction sequence 2 (genes listed for only part of it)
1) AMP => IMP. Reaction R00181. No gene is listed for this step.
2) IMP => Inosine. IMP + H2O <=> Inosine + Orthophosphate (R01126, EC 3.1.3.5). Catalysed by 5'/3'-nucleotidase: surE (LOKVESSMR4R_01143); 5'-nucleotidase / UDP-sugar diphosphatase: yfkN (LOKVESSMR4R_00519).
3) From the substrate of step 1: AMP => Adenosine. AMP + H2O <=> Adenosine + Orthophosphate (R00183, EC 3.1.3.5). Catalysed by 5'/3'-nucleotidase: surE; 5'-nucleotidase / UDP-sugar diphosphatase: yfkN.
4) Adenosine => Inosine. Adenosine + H2O <=> Inosine + Ammonia (R01560, EC 3.5.4.4). Catalysed by adenosine deaminase: add2 (LOKVESSMR4R_00503); purine-nucleoside/S-methyl-5'-thioadenosine phosphorylase / adenosine deaminase: yfiH (LOKVESSMR4R_02106).
5) Inosine <=> Hypoxanthine. Inosine + Orthophosphate <=> Hypoxanthine + alpha-D-Ribose 1-phosphate (R01863, EC 2.4.2.1). Catalysed by purine-nucleoside phosphorylase: punA (LOKVESSMR4R_02781); purine-nucleoside phosphorylase: deoD (LOKVESSMR4R_02791); purine-nucleoside/S-methyl-5'-thioadenosine phosphorylase / adenosine deaminase: yfiH.
6) Hypoxanthine => Xanthine. Hypoxanthine + NAD+ + H2O <=> Xanthine + NADH + H+ (R01768, EC 1.17.1.4). Catalysed by xanthine dehydrogenase small subunit: cdhC (LOKVESSMR4R_00597); xanthine dehydrogenase large subunit: xdhA (LOKVESSMR4R_00596).
7) Xanthine => Urate. Xanthine + NAD+ + H2O <=> Urate + NADH + H+ (R02103, EC 1.17.1.4). Catalysed by xanthine dehydrogenase small subunit: cdhC; xanthine dehydrogenase large subunit: xdhA.

## Reaction sequence 3
1) IMP => Xanthosine 5'-phosphate. IMP + NAD+ + H2O <=> Xanthosine 5'-phosphate + NADH + H+ (R01130, EC 1.1.1.205). Catalysed by IMP dehydrogenase: guaB (LOKVESSMR4R_01292).
2) Xanthosine 5'-phosphate => GMP. ATP + Xanthosine 5'-phosphate + Ammonia <=> AMP + Diphosphate + GMP (R01230, EC 6.3.5.2). Catalysed by GMP synthase (glutamine-hydrolysing): guaA (LOKVESSMR4R_01539). Alternatively: ATP + Xanthosine 5'-phosphate + L-Glutamine + H2O <=> AMP + Diphosphate + GMP + L-Glutamate (R01231, EC 6.3.5.2). Catalysed by GMP synthase (glutamine-hydrolysing): guaA.
3) GMP <=> GDP. ATP + GMP <=> ADP + GDP (R00332, EC 2.7.4.8). Catalysed by guanylate kinase: gmk (LOKVESSMR4R_01509).
4) GDP <=> GTP. ATP + GDP <=> ADP + GTP (R00330, EC 2.7.4.6). Catalysed by nucleoside-diphosphate kinase: ndk (LOKVESSMR4R_01614).

## Reaction sequence 4
1) IMP => N6-(1,2-Dicarboxyethyl)-AMP. GTP + IMP + L-Aspartate <=> GDP + Orthophosphate + N6-(1,2-Dicarboxyethyl)-AMP (R01135, EC 6.3.4.4). Catalysed by adenylosuccinate synthase: purA (LOKVESSMR4R_00916).
2) N6-(1,2-Dicarboxyethyl)-AMP => AMP. N6-(1,2-Dicarboxyethyl)-AMP <=> Fumarate + AMP (R01083, EC 4.3.2.2). Catalysed by adenylosuccinate lyase: purB.
3) AMP <=> ADP. ATP + AMP <=> 2 ADP (R00127, EC 2.7.4.3). Catalysed by adenylate kinase: adk (LOKVESSMR4R_03064), adk (LOKVESSMR4R_03350).
4) ADP <=> ATP. ATP + NDP <=> ADP + Nucleoside triphosphate (R00331, EC 2.7.4.6). Catalysed by nucleoside-diphosphate kinase: ndk.

## Reaction sequence 5
1) GMP => Guanosine. GMP + H2O <=> Guanosine + Orthophosphate (R01227, EC 3.1.3.5). Catalysed by 5'/3'-nucleotidase: surE; 5'-nucleotidase / UDP-sugar diphosphatase: yfkN.
2) Guanosine <=> Guanine. Guanosine + Orthophosphate <=> Guanine + alpha-D-Ribose 1-phosphate (R02147, EC 2.4.2.1). Catalysed by purine-nucleoside phosphorylase: punA; purine-nucleoside phosphorylase: deoD; purine-nucleoside/S-methyl-5'-thioadenosine phosphorylase / adenosine deaminase: yfiH.
3) Guanine => Xanthine. Guanine + H2O <=> Xanthine + Ammonia (R01676, EC 3.5.4.3). Catalysed by guanine deaminase: guaD (LOKVESSMR4R_02150).
4) Xanthine => Urate. Reaction R02103 (cdhC, xdhA), as in step 7 of reaction sequence 2.

## Reaction sequence 6
1) ADP => dADP. dADP + Thioredoxin disulfide + H2O <=> Thioredoxin + ADP (R02017, EC 1.17.4.1). Catalysed by ribonucleoside-diphosphate reductase alpha chain: nrdZ (LOKVESSMR4R_00607), nrdJ (LOKVESSMR4R_01264).
2) dADP <=> dATP. ATP + dADP <=> ADP + dATP (R01137, EC 2.7.4.6). Catalysed by nucleoside-diphosphate kinase: ndk.
3) New starting compound: GDP => dGDP. dGDP + Thioredoxin disulfide + H2O <=> GDP + Thioredoxin (R02019, EC 1.17.4.1). Catalysed by ribonucleoside-diphosphate reductase alpha chain: nrdZ, nrdJ.
4) dGDP <=> dGTP. ATP + dGDP <=> ADP + dGTP (R01857, EC 2.7.4.6). Catalysed by nucleoside-diphosphate kinase: ndk.
5) New starting compound: CDP => dCDP. dCDP + Thioredoxin disulfide + H2O <=> Thioredoxin + CDP (R02024, EC 1.17.4.1). Catalysed by ribonucleoside-diphosphate reductase alpha chain: nrdZ, nrdJ.
6) dCDP => dCTP. ATP + dCDP <=> ADP + dCTP (R02326, EC 2.7.4.6). Catalysed by nucleoside-diphosphate kinase: ndk.
7) New starting compound: UDP => dUDP. dUDP + Thioredoxin disulfide + H2O <=> Thioredoxin + UDP (R02018, EC 1.17.4.1). Catalysed by ribonucleoside-diphosphate reductase alpha chain: nrdZ, nrdJ.
8) dUDP => dUTP. ATP + dUDP <=> ADP + dUTP (R02331, EC 2.7.4.6). Catalysed by nucleoside-diphosphate kinase: ndk.

## Further reactions
- 5-Hydroxyisourate => 5-Hydroxy-2-oxo-4-ureido-2,5-dihydro-1H-imidazole-5-carboxylate. 5-Hydroxyisourate + H2O <=> 5-Hydroxy-2-oxo-4-ureido-2,5-dihydro-1H-imidazole-5-carboxylate (R06601, EC 3.5.2.17). Catalysed by 5-hydroxyisourate hydrolase: pucM (LOKVESSMR4R_00760).
- (S)-Allantoin <=> Allantoate. (S)-Allantoin + H2O <=> Allantoate (R02425, EC 3.5.2.5). Catalysed by allantoinase: uao (LOKVESSMR4R_00356).
- D-Ribose 5-phosphate => 5-Phospho-alpha-D-ribose 1-diphosphate. ATP + D-Ribose 5-phosphate <=> AMP + 5-Phospho-alpha-D-ribose 1-diphosphate (R01049, EC 2.7.6.1). Catalysed by ribose-phosphate pyrophosphokinase: prs (LOKVESSMR4R_00145).
- 1-(5'-Phosphoribosyl)-5-amino-4-imidazolecarboxamide <=> 5-Amino-4-imidazolecarboxyamide. 1-(5'-Phosphoribosyl)-5-amino-4-imidazolecarboxamide + Diphosphate <=> 5-Amino-4-imidazolecarboxyamide + 5-Phospho-alpha-D-ribose 1-diphosphate (R04378, EC 2.4.2.7). Catalysed by adenine phosphoribosyltransferase: apt (LOKVESSMR4R_00703).
- AMP => Adenine. AMP + H2O <=> Adenine + D-Ribose 5-phosphate (R00182, EC 3.2.2.4). Catalysed by AMP nucleosidase: amn (LOKVESSMR4R_03626).
- Adenine => Hypoxanthine. Adenine + H2O <=> Hypoxanthine + Ammonia (R01244, EC 3.5.4.2). Catalysed by adenine deaminase: adeC (LOKVESSMR4R_03625).
- Hypoxanthine => IMP. IMP + Diphosphate <=> Hypoxanthine + 5-Phospho-alpha-D-ribose 1-diphosphate (R01132, EC 2.4.2.8). Catalysed by hypoxanthine phosphoribosyltransferase: hpt (LOKVESSMR4R_01534).
- Adenine <=> Deoxyadenosine. Deoxyadenosine + Orthophosphate <=> Adenine + 2-Deoxy-D-ribose 1-phosphate (R02557, EC 2.4.2.1). Catalysed by purine-nucleoside phosphorylase: punA; purine-nucleoside phosphorylase: deoD.
- dAMP <=> dADP. ATP + dAMP <=> ADP + dADP (R01547, EC 2.7.4.3). Catalysed by adenylate kinase: adk.
- dAMP <=> Deoxyadenosine. dAMP + H2O <=> Deoxyadenosine + Orthophosphate (R02088, EC 3.1.3.5, 3.1.3.89). Catalysed by 5'/3'-nucleotidase: surE; 5'-nucleotidase: LOKVESSMR4R_03493; 5'-nucleotidase / UDP-sugar diphosphatase: yfkN.
- Deoxyadenosine => Deoxyinosine. Deoxyadenosine + H2O <=> Deoxyinosine + Ammonia (R02556, EC 3.5.4.4). Catalysed by adenosine deaminase: add2.
- Deoxyinosine <=> Hypoxanthine. Deoxyinosine + Orthophosphate <=> Hypoxanthine + 2-Deoxy-D-ribose 1-phosphate (R02748, EC 2.4.2.1). Catalysed by purine-nucleoside phosphorylase: punA; purine-nucleoside phosphorylase: deoD.
- AMP <=> Adenine. AMP + Diphosphate <=> Adenine + 5-Phospho-alpha-D-ribose 1-diphosphate (R00190, EC 2.4.2.7). Catalysed by adenine phosphoribosyltransferase: apt.
- Adenosine <=> Adenine. Adenosine + Orthophosphate <=> Adenine + alpha-D-Ribose 1-phosphate (R01561, EC 2.4.2.1). Catalysed by purine-nucleoside phosphorylase: punA; purine-nucleoside phosphorylase: deoD; purine-nucleoside/S-methyl-5'-thioadenosine phosphorylase / adenosine deaminase: yfiH.
- Xanthine => Xanthosine 5'-phosphate. Xanthosine 5'-phosphate + Diphosphate <=> Xanthine + 5-Phospho-alpha-D-ribose 1-diphosphate (R02142, EC 2.4.2.22, 2.4.2.8). Catalysed by hypoxanthine phosphoribosyltransferase: hpt; xanthine phosphoribosyltransferase: gpt (LOKVESSMR4R_01258).
- Xanthosine 5'-phosphate => Xanthosine. Xanthosine 5'-phosphate + H2O <=> Xanthosine + Orthophosphate (R02719, EC 3.1.3.5). Catalysed by 5'/3'-nucleotidase: surE; 5'-nucleotidase / UDP-sugar diphosphatase: yfkN.
- Xanthosine <=> Xanthine. Xanthosine + Orthophosphate <=> Xanthine + alpha-D-Ribose 1-phosphate (R02297, EC 2.4.2.1). Catalysed by purine-nucleoside phosphorylase: punA; purine-nucleoside phosphorylase: deoD.
- (S)-Allantoin <=> (R)(-)-Allantoin (R03925, EC 5.1.99.3). Catalysed by allantoin racemase: LOKVESSMR4R_02465.
- Allantoate => (S)-Ureidoglycine. Allantoate + H2O <=> (S)-Ureidoglycine + Ammonia + CO2 (R02423, EC 3.5.3.9). Catalysed by allantoate deiminase: amaB (LOKVESSMR4R_00394).
- (S)-Ureidoglycine => (S)-Ureidoglycolate. (S)-Ureidoglycine + H2O <=> (S)-Ureidoglycolate + Ammonia (R05554, EC 3.5.3.26). Catalysed by (S)-ureidoglycine aminohydrolase: allE (LOKVESSMR4R_02829).
- (S)-Ureidoglycolate <=> Urea + Glyoxylate. (S)-Ureidoglycolate <=> Glyoxylate + Urea (R00776, EC 4.3.2.3). Catalysed by ureidoglycolate lyase: allA (LOKVESSMR4R_00357).
- Urea => HCO3- + Ammonia. Urea + 2 H2O <=> HCO3- + 2 Ammonia (R13420, EC 3.5.1.5). Catalysed by urease subunit alpha: ureC1 (LOKVESSMR4R_02735); urease subunit beta: ureB1 (LOKVESSMR4R_02736); urease subunit gamma: ureA (LOKVESSMR4R_02737).
- ATP => AMP. ATP + H2O <=> AMP + Diphosphate (R00087, EC 3.6.1.9). Catalysed by nucleoside triphosphate diphosphatase: mazG (LOKVESSMR4R_01633).
- Guanine => GMP. GMP + Diphosphate <=> Guanine + 5-Phospho-alpha-D-ribose 1-diphosphate (R01229, EC 2.4.2.22, 2.4.2.8). Catalysed by hypoxanthine phosphoribosyltransferase: hpt; xanthine phosphoribosyltransferase: gpt.
- dGTP => dGMP. dGTP + H2O <=> dGMP + Diphosphate (R01855, EC 3.6.1.-). Catalysed by XTP/dITP diphosphohydrolase: LOKVESSMR4R_03568.
- dGMP <=> Deoxyguanosine. dGMP + H2O <=> Deoxyguanosine + Orthophosphate (R01968, EC 3.1.3.5, 3.1.3.89). Catalysed by 5'/3'-nucleotidase: surE; 5'-nucleotidase: LOKVESSMR4R_03493; 5'-nucleotidase / UDP-sugar diphosphatase: yfkN.
- dGMP <=> dGDP. ATP + dGMP <=> ADP + dGDP (R02090, EC 2.7.4.8). Catalysed by guanylate kinase: gmk.
- N6-Succino-2-amino-2'-deoxyadenylate => dZMP. N6-Succino-2-amino-2'-deoxyadenylate <=> dZMP + Fumarate (R12851, EC 4.3.2.2). Catalysed by adenylosuccinate lyase: purB.
- dZMP => dZDP. dZMP + ATP <=> dZDP + ADP (R12852, EC 2.7.4.8). Catalysed by guanylate kinase: gmk.
- dZDP => dZTP. dZDP + ATP <=> dZTP + ADP (R12853, EC 2.7.4.6). Catalysed by nucleoside-diphosphate kinase: ndk.
- Deoxyguanosine <=> Guanine. Deoxyguanosine + Orthophosphate <=> Guanine + 2-Deoxy-D-ribose 1-phosphate (R01969, EC 2.4.2.1). Catalysed by purine-nucleoside phosphorylase: punA; purine-nucleoside phosphorylase: deoD.
- dGTP => Deoxyguanosine. dGTP + H2O <=> Deoxyguanosine + Triphosphate (R01856, EC 3.1.5.1). Catalysed by dGTPase: dgt (LOKVESSMR4R_01654).
- GTP => GMP. GTP + H2O <=> GMP + Diphosphate (R00426, EC 3.6.1.9). Catalysed by nucleoside triphosphate diphosphatase: mazG.
- GTP => Guanosine 3'-diphosphate 5'-triphosphate. ATP + GTP <=> AMP + Guanosine 3'-diphosphate 5'-triphosphate (R00429, EC 2.7.6.5). Catalysed by GTP diphosphokinase / guanosine-3',5'-bis(diphosphate) 3'-diphosphatase: rsh (LOKVESSMR4R_00190).
- Guanosine 3'-diphosphate 5'-triphosphate <=> Guanosine 3',5'-bis(diphosphate). Guanosine 3'-diphosphate 5'-triphosphate + H2O <=> Guanosine 3',5'-bis(diphosphate) + Orthophosphate (R03409, EC 3.6.1.11, 3.6.1.40). Catalysed by exopolyphosphatase / guanosine-5'-triphosphate,3'-diphosphate pyrophosphatase: gppA (LOKVESSMR4R_01307), gppA (LOKVESSMR4R_02123).
- Guanosine 3',5'-bis(diphosphate) <=> GDP. Guanosine 3',5'-bis(diphosphate) + H2O <=> GDP + Diphosphate (R00336, EC 3.1.7.2). Catalysed by GTP diphosphokinase / guanosine-3',5'-bis(diphosphate) 3'-diphosphatase: rsh.
- IDP <=> ITP. ATP + IDP <=> ADP + ITP (R00722, EC 2.7.4.6). Catalysed by nucleoside-diphosphate kinase: ndk.
- ITP => IMP. ITP + H2O <=> IMP + Diphosphate (R00720, EC 3.6.1.66). Catalysed by XTP/dITP diphosphohydrolase: LOKVESSMR4R_03568; nucleoside triphosphate diphosphatase: mazG.
- alpha-D-Ribose 1-phosphate <=> D-Ribose 5-phosphate (R01057, EC 5.4.2.2, 5.4.2.7). Catalysed by phosphoglucomutase: pgm (LOKVESSMR4R_01923); phosphopentomutase: deoB (LOKVESSMR4R_00502).
- XTP => Xanthosine 5'-phosphate. XTP + H2O <=> Xanthosine 5'-phosphate + Diphosphate (R02720, EC 3.6.1.66). Catalysed by XTP/dITP diphosphohydrolase: LOKVESSMR4R_03568.
- dIDP <=> dITP. ATP + dIDP <=> ADP + dITP (R03530, EC 2.7.4.6). Catalysed by nucleoside-diphosphate kinase: ndk.
- dITP => 2'-Deoxyinosine 5'-phosphate. dITP + H2O <=> 2'-Deoxyinosine 5'-phosphate + Diphosphate (R03531, EC 3.6.1.66). Catalysed by XTP/dITP diphosphohydrolase: LOKVESSMR4R_03568.
- 2',3'-Cyclic AMP => 3'-AMP. 2',3'-Cyclic AMP + H2O <=> 3'-AMP (R03537, EC 3.1.4.16). Catalysed by 2',3'-cyclic-nucleotide 2'-phosphodiesterase / 3'-nucleotidase: yfkN (LOKVESSMR4R_00738); 2',3'-cyclic-nucleotide 2'-phosphodiesterase: LOKVESSMR4R_02144.
- 3'-AMP => Adenosine. 3'-AMP + H2O <=> Adenosine + Orthophosphate (R01562, EC 3.1.3.6). Catalysed by 2',3'-cyclic-nucleotide 2'-phosphodiesterase / 3'-nucleotidase: yfkN; 5'/3'-nucleotidase: surE.
- 2',3'-Cyclic GMP => Guanosine 3'-phosphate. 2',3'-Cyclic GMP + H2O <=> Guanosine 3'-phosphate (R05135, EC 3.1.4.16). Catalysed by 2',3'-cyclic-nucleotide 2'-phosphodiesterase / 3'-nucleotidase: yfkN; 2',3'-cyclic-nucleotide 2'-phosphodiesterase: LOKVESSMR4R_02144.
- Guanosine 3'-phosphate => Guanosine. Guanosine 3'-phosphate + H2O <=> Guanosine + Orthophosphate (R02148, EC 3.1.3.6). Catalysed by 2',3'-cyclic-nucleotide 2'-phosphodiesterase / 3'-nucleotidase: yfkN; 5'/3'-nucleotidase: surE.
- Sulfate => Adenylyl sulfate. ATP + Sulfate <=> Diphosphate + Adenylyl sulfate (R00529, EC 2.7.7.4). Catalysed by sulfate adenylyltransferase: sat_cysC (LOKVESSMR4R_00634).

This pathway is Purine metabolism - Yoonia vestfoldensis.
KEGG pathway lvs00230
Class: Metabolism > Nucleotide metabolism

## Modules complete in this genome
- De novo purine biosynthesis, PRPP + glutamine => IMP (M00048)
- Adenine ribonucleotide biosynthesis, IMP => ADP,ATP (M00049)
- Guanine ribonucleotide biosynthesis, IMP => GDP,GTP (M00050)
- PRPP biosynthesis, ribose-5P => PRPP (M00005)
- Guanine ribonucleotide degradation, GMP => Urate (M00959)
- Adenine ribonucleotide degradation, AMP => Urate (M00958)
